thiamine salvage II

Organism: Zea mays Tzi8
Source: MaizeGDB_E2P2_Tzi8 E2P2 pathway table (computationally predicted pathway/genome database)
The source copy stores no step order; order and directions below are inferred from shared metabolites.

Reactions in order:
1. ATP + 5-(2-hydroxyethyl)-4-methylthiazole => H+ + ADP + 4-methyl-5-(2-phosphooxyethyl)thiazole (EC 2.7.1.50; THIAZOLSYN3-RXN)
   enzyme: hydroxyethylthiazole kinase, encoded by Zm00042ab356850
2. 4-methyl-5-(2-phosphooxyethyl)thiazole + 4-amino-2-methyl-5-(diphosphooxymethyl)pyrimidine + H+ => thiamine phosphate + diphosphate (EC 2.5.1.3; THI-P-SYN-RXN)
   enzyme: thiamine phosphate synthase, encoded by Zm00042ab143180, Zm00042ab244750, Zm00042ab276760, Zm00042ab405050

Genes (5): Zm00042ab356850, Zm00042ab143180, Zm00042ab244750, Zm00042ab276760, Zm00042ab405050

Identifier: PWY-6897
Synonyms: thiamin salvage II
Pathway class: Thiamine Diphosphate Salvage
Evidence in the reference record: computational
